Organism: Erigeron canadensis
Source: MapMan bin assignment (PLAZA 5.0)

Genes assigned to this bin (5):
ECA246G3181, ECA247G0658, ECA247G4073, ECA247G3353, ECA246G1129

MapMan bin: Secondary metabolism > phenolics > flavonoid biosynthesis > flavonol glycosides > flavonol-3-O-glycoside rhamnosyltransferase
Identifier: 9.2.2.7.3
Parent bin: Secondary metabolism > phenolics > flavonoid biosynthesis > flavonol glycosides
